Plant hormone signal transduction - Triticum dicoccoides (wild emmer wheat) (part 2 of 2)
KEGG pathway tdc04075
Organism: Triticum dicoccoides (wild emmer wheat) (Eukaryotes > Plants > Monocots > Grass family)
The steps and any description are KEGG's general ones. This genome's genes are matched to them by orthology.

Genes
* 119350120: histidine-containing phosphotransfer protein 2-like [K14490]
* 119316095: uncharacterized protein LOC119316095 [K14490]
* 119367988: pseudo histidine-containing phosphotransfer protein 2 [K14490]
* 119332798: histidine-containing phosphotransfer protein 1-like [K14490]
* 119283744: uncharacterized protein LOC119283744 [K14490]
* 119284371: histidine-containing phosphotransfer protein 1-like [K14490]
* 119299999: histidine-containing phosphotransfer protein 2-like [K14490]
* 119334551: histidine-containing phosphotransfer protein 1-like [K14490]
* 119301065: histidine-containing phosphotransfer protein 2-like [K14490]
* 119301077: histidine-containing phosphotransfer protein 2-like [K14490]
* 119301201: histidine-containing phosphotransfer protein 2-like isoform X1 [K14490]
* 119301208: histidine-containing phosphotransfer protein 2-like [K14490]
* 119318992: histidine-containing phosphotransfer protein 2-like [K14490]
* 119319004: histidine-containing phosphotransfer protein 1-like [K14490]
* 119268879: pseudo histidine-containing phosphotransfer protein 5-like [K14490]
* 119322185: histidine-containing phosphotransfer protein 1-like [K14490]
* 119287169: histidine-containing phosphotransfer protein 2-like [K14490]
* 119287435: pseudo histidine-containing phosphotransfer protein 5-like [K14490]
* 119288546: histidine-containing phosphotransfer protein 2-like [K14490]
* 119324711: histidine-containing phosphotransfer protein 1-like [K14490]
* 119289294: histidine-containing phosphotransfer protein 2-like isoform X1 [K14490]
* 119289295: histidine-containing phosphotransfer protein 2-like [K14490]
* 119289296: histidine-containing phosphotransfer protein 2-like [K14490]
* 119289297: histidine-containing phosphotransfer protein 2-like [K14490]
* 119289298: histidine-containing phosphotransfer protein 2-like [K14490]
* 119289299: histidine-containing phosphotransfer protein 2-like [K14490]
* 119289301: histidine-containing phosphotransfer protein 2-like isoform X1 [K14490]
* 119289302: histidine-containing phosphotransfer protein 2-like [K14490]
* 119289306: histidine-containing phosphotransfer protein 2-like [K14490]
* 119289307: histidine-containing phosphotransfer protein 2-like isoform X1 [K14490]
* 119289996: histidine-containing phosphotransfer protein 1-like [K14490]
* 119289997: histidine-containing phosphotransfer protein 1-like [K14490]
* 119289998: histidine-containing phosphotransfer protein 1-like [K14490]
* 119326398: two-component response regulator ORR24-like [K14491]
* 119327930: two-component response regulator ORR25-like [K14491]
* 119328580: two-component response regulator ORR25-like [K14491]
* 119329796: two-component response regulator ORR22-like [K14491]
* 119277823: two-component response regulator ORR26-like [K14491]
* 119350920: two-component response regulator ORR21-like [K14491]
* 119331231: two-component response regulator ORR22-like [K14491]
* 119316247: two-component response regulator ORR24-like [K14491]
* 119332378: two-component response regulator ORR22-like [K14491]
* 119282268: two-component response regulator ORR24-like [K14491]
* 119333947: two-component response regulator ORR25-like [K14491]
* 119318313: two-component response regulator ORR23-like [K14491]
* 119335375: two-component response regulator ORR24-like [K14491]
* 119335402: two-component response regulator ORR24-like [K14491]
* 119284985: two-component response regulator ORR21-like [K14491]
* 119318838: two-component response regulator ORR27-like isoform X1 [K14491]
* 119318855: two-component response regulator ORR27-like isoform X1 [K14491]
* 119318875: two-component response regulator ORR27-like [K14491]
* 119335879: two-component response regulator ORR24-like [K14491]
* 119336406: two-component response regulator ORR24-like [K14491]
* 119356311: two-component response regulator ARR14-like [K14491]
* 119336879: two-component response regulator ORR22-like isoform X1 [K14491]
* 119337087: two-component response regulator ORR22-like isoform X1 [K14491]
* 119269817: two-component response regulator ORR26-like [K14491]
* 119287478: two-component response regulator ORR24-like [K14491]
* 119323445: two-component response regulator ORR23-like [K14491]
* 119339473: two-component response regulator ORR25-like [K14491]
* 119273031: two-component response regulator ORR24-like [K14491]
* 119273391: two-component response regulator ORR24-like [K14491]
* 119273392: two-component response regulator ORR24-like [K14491]
* 119325157: two-component response regulator ORR27-like [K14491]
* 119341409: two-component response regulator ORR24-like [K14491]
* 119342229: two-component response regulator ORR24-like [K14491]
* 119291149: two-component response regulator ORR21-like [K14491]
* 119364365: two-component response regulator ORR1-like [K14492]
* 119366326: two-component response regulator ORR6-like [K14492]
* 119278659: two-component response regulator ORR4-like [K14492]
* 119368047: two-component response regulator ORR5-like [K14492]
* 119284130: two-component response regulator ORR13-like [K14492]
* 119355234: two-component response regulator ORR1-like [K14492]
* 119318709: two-component response regulator ORR3-like [K14492]
* 119319297: two-component response regulator ORR11 [K14492]
* 119302435: two-component response regulator ORR9-like [K14492]
* 119357065: two-component response regulator ORR6-like [K14492]
* 119359720: two-component response regulator ORR5-like [K14492]
* 119270512: two-component response regulator ORR4-like [K14492]
* 119324760: two-component response regulator ORR11-like [K14492]
* 119325694: two-component response regulator ORR3-like [K14492]
* 119308314: two-component response regulator ORR9-like isoform X1 [K14492]
* 119343199: gibberellin receptor GID1-like [K14493; EC 3.-.-.-]
* 119278934: gibberellin receptor GID1-like [K14493; EC 3.-.-.-]
* 119266865: F-box protein GID2-like [K14495]
* 119360629: F-box protein GID2-like [K14495]
* 119274622: F-box protein GID2-like [K14495]
* 119276388: DELLA protein SLN1-like [K14494]
* 119292959: DELLA protein SLR1-like [K14494]
* 119294785: DELLA protein RHT-1-like [K14494]
* 119350923: DELLA protein SLR1-like [K14494]
* 119300436: DELLA protein SLR1-like [K14494]
* 119356365: DELLA protein SLR1-like [K14494]
* 119268497: DELLA protein GAI-like [K14494]
* 119286923: DELLA protein RHT-1 [K14494]
* 119364251: transcription factor APG-like isoform X1 [K12126]
* 119323988: transcription factor APG-like isoform X1 [K12126]
* 119363832: transcription factor PHYTOCHROME INTERACTING FACTOR-LIKE 13-like [K16189]
* 119311721: transcription factor PHYTOCHROME INTERACTING FACTOR-LIKE 13-like isoform X1 [K16189]
* 119312063: transcription factor PHYTOCHROME INTERACTING FACTOR-LIKE 13-like [K16189]
* 119299166: transcription factor PHYTOCHROME INTERACTING FACTOR-LIKE 13-like [K16189]
* 119354628: transcription factor PHYTOCHROME INTERACTING FACTOR-LIKE 13-like isoform X1 [K16189]
* 119303044: transcription factor PHYTOCHROME INTERACTING FACTOR-LIKE 13-like [K16189]
* 119303409: transcription factor PHYTOCHROME INTERACTING FACTOR-LIKE 13-like [K16189]
* 119307410: transcription factor PHYTOCHROME INTERACTING FACTOR-LIKE 13-like isoform X1 [K16189]
* 119275549: abscisic acid receptor PYL9-like [K14496]
* 119348665: abscisic acid receptor PYL4-like [K14496]
* 119277457: abscisic acid receptor PYL4-like [K14496]
* 119329634: abscisic acid receptor PYL5-like [K14496]
* 119296385: abscisic acid receptor PYL4-like [K14496]
* 119331108: abscisic acid receptor PYL3-like [K14496]
* 119353151: abscisic acid receptor PYL4-like [K14496]
* 119368673: abscisic acid receptor PYL5 [K14496]
* 119279474: abscisic acid receptor PYL9-like [K14496]
* 119283623: abscisic acid receptor PYL4-like [K14496]
* 119334380: abscisic acid receptor PYL9-like [K14496]
* 119335352: abscisic acid receptor PYL9-like [K14496]
* 119267679: abscisic acid receptor PYL9-like [K14496]
* 119285436: abscisic acid receptor PYL4-like [K14496]
* 119337306: abscisic acid receptor PYL10-like [K14496]
* 119269454: abscisic acid receptor PYL4-like [K14496]
* 119340057: abscisic acid receptor PYL3-like [K14496]
* 119362251: abscisic acid receptor PYL4-like [K14496]
* 119272978: abscisic acid receptor PYL10-like [K14496]
* 119275562: serine/threonine-protein kinase SAPK3-like [K14498; EC 2.7.11.1]
* 119345349: serine/threonine-protein kinase SAPK4-like [K14498; EC 2.7.11.1]
* 119364304: serine/threonine-protein kinase SAPK7 [K14498; EC 2.7.11.1]
* 119311929: serine/threonine-protein kinase SAPK8 [K14498; EC 2.7.11.1]
* 119365937: abscisic acid-inducible protein kinase-like [K14498; EC 2.7.11.1]
* 119277750: serine/threonine-protein kinase SAPK4-like [K14498; EC 2.7.11.1]
* 119295112: serine/threonine-protein kinase SAPK10 isoform X1 [K14498; EC 2.7.11.1]
* 119366591: serine/threonine-protein kinase SAPK5-like [K14498; EC 2.7.11.1]
* 119280775: serine/threonine-protein kinase SAPK4-like [K14498; EC 2.7.11.1]
* 119353759: serine/threonine-protein kinase SAPK2-like [K14498; EC 2.7.11.1]
* 119299493: serine/threonine-protein kinase SAPK9-like [K14498; EC 2.7.11.1]
* 119355176: serine/threonine-protein kinase SAPK7 [K14498; EC 2.7.11.1]
* 119356711: abscisic acid-inducible protein kinase [K14498; EC 2.7.11.1]
* 119303259: serine/threonine-protein kinase SAPK8 [K14498; EC 2.7.11.1]
* 119357289: serine/threonine-protein kinase SAPK5-like [K14498; EC 2.7.11.1]
* 119269737: serine/threonine-protein kinase SAPK4 [K14498; EC 2.7.11.1]
* 119286633: serine/threonine-protein kinase SAPK10 [K14498; EC 2.7.11.1]
* 119339415: serine/threonine-protein kinase SAPK3 [K14498; EC 2.7.11.1]
* 119307611: serine/threonine-protein kinase SAPK9-like [K14498; EC 2.7.11.1]
* 119362936: serine/threonine-protein kinase SAPK2 [K14498; EC 2.7.11.1]
* 119310025: bZIP transcription factor TRAB1-like isoform X1 [K14432]
* 119345505: bZIP transcription factor 12-like [K14432]
* 119348743: ABSCISIC ACID-INSENSITIVE 5-like protein 2 [K14432]
* 119277350: ABSCISIC ACID-INSENSITIVE 5-like protein 2 [K14432]
* 119277674: bZIP transcription factor ABI5 homolog [K14432]
* 119277727: bZIP transcription factor 12-like [K14432]
* 119330099: bZIP transcription factor 46-like [K14432]
* 119353219: ABSCISIC ACID-INSENSITIVE 5-like protein 3 [K14432]
* 119279769: bZIP transcription factor ABI5 homolog [K14432]
* 119280929: bZIP transcription factor 12-like [K14432]
* 119281746: bZIP transcription factor ABI5 homolog [K14432]
* 119281747: bZIP transcription factor ABI5 homolog [K14432]
* 119281748: bZIP transcription factor ABI5 homolog [K14432]
* 119281750: bZIP transcription factor ABI5 homolog [K14432]
* 119300892: ABSCISIC ACID-INSENSITIVE 5-like protein 2 [K14432]
* 119318092: bZIP transcription factor 23-like isoform X1 [K14432]
* 119284526: ABSCISIC ACID-INSENSITIVE 5-like protein 2 [K14432]
* 119285561: ABSCISIC ACID-INSENSITIVE 5-like protein 2 [K14432]
* 119301812: bZIP transcription factor TRAB1-like isoform X1 [K14432]
* 119269352: ABSCISIC ACID-INSENSITIVE 5-like protein 2 [K14432]
* 119269709: bZIP transcription factor 12-like [K14432]
* 119322707: bZIP transcription factor 23-like isoform X1 [K14432]
* 119338290: bZIP transcription factor 46-like [K14432]
* 119272333: bZIP transcription factor ABI5 homolog isoform X1 [K14432]
* 119272337: bZIP transcription factor ABI5 homolog isoform X1 [K14432]
* 119362343: ABSCISIC ACID-INSENSITIVE 5-like protein 3 [K14432]
* 119290685: ABSCISIC ACID-INSENSITIVE 5-like protein 2 [K14432]
* 119308401: ABSCISIC ACID-INSENSITIVE 5-like protein 2 [K14432]
* 119352123: bZIP transcription factor 27-like [K14432]
* 119297801: bZIP transcription factor TRAB1-like [K14432]
* 119294146: protein FD-like [K14432]
* 119352282: bZIP transcription factor 27-like [K14432]
* 119368738: bZIP transcription factor 27-like [K14432]
* 119298414: bZIP transcription factor 27-like [K14432]
* 119368517: bZIP transcription factor 27-like [K14432]
* 119326694: probable ethylene response sensor 2 [K14509; EC 2.7.13.-]
* 119294760: probable ethylene response sensor 1 [K14509; EC 2.7.13.-]
* 119314288: ethylene receptor 4-like [K14509; EC 2.7.13.-]
* 119367547: probable ethylene response sensor 2 [K14509; EC 2.7.13.-]
* 119315122: ethylene receptor 4-like [K14509; EC 2.7.13.-]
* 119352611: ethylene receptor 2-like [K14509; EC 2.7.13.-]
* 119298725: probable ethylene response sensor 1 [K14509; EC 2.7.13.-]
* 119318576: ethylene receptor 3-like [K14509; EC 2.7.13.-]
* 119286950: probable ethylene response sensor 1 [K14509; EC 2.7.13.-]
* 119322624: ethylene receptor 4-like [K14509; EC 2.7.13.-]
* 119361640: ethylene receptor 2-like [K14509; EC 2.7.13.-]
* 119306945: probable ethylene response sensor 1 [K14509; EC 2.7.13.-]
* 119324833: ethylene receptor 3-like [K14509; EC 2.7.13.-]
* 119294525: serine/threonine-protein kinase CTR1-like [K14510; EC 2.7.11.1]
* 119294748: protein ETHYLENE-INSENSITIVE 2-like isoform X1 [K14513]
* 119301078: protein ETHYLENE-INSENSITIVE 2-like [K14513]
* 119286960: protein ETHYLENE-INSENSITIVE 2-like isoform X1 [K14513]
* 119308598: protein ETHYLENE-INSENSITIVE 2-like [K14513]
* 119310836: ETHYLENE INSENSITIVE 3-like 3 protein [K14514]
* 119328784: ETHYLENE INSENSITIVE 3-like 3 protein [K14514]
* 119316043: ETHYLENE INSENSITIVE 3-like 5 protein [K14514]
* 119353225: protein ETHYLENE-INSENSITIVE 3-like 2 [K14514]
* 119367899: ETHYLENE INSENSITIVE 3-like 5 protein [K14514]
* 119281840: ETHYLENE INSENSITIVE 3-like 5 protein [K14514]
* 119285566: protein ETHYLENE-INSENSITIVE 3-like 1a [K14514]
* 119302041: ETHYLENE INSENSITIVE 3-like 3 protein [K14514]
* 119339918: ETHYLENE INSENSITIVE 3-like 3 protein [K14514]
* 119272450: ETHYLENE INSENSITIVE 3-like 5 protein [K14514]
* 119362347: protein ETHYLENE-INSENSITIVE 3-like 2 [K14514]
* 119290628: protein ETHYLENE-INSENSITIVE 3-like 1a [K14514]
* 119325688: putative ETHYLENE INSENSITIVE 3-like 4 protein [K14514]
* 119330521: EIN3-binding F-box protein 1-like [K14515]
* 119316628: EIN3-binding F-box protein 1-like [K14515]
* 119337785: EIN3-binding F-box protein 1-like [K14515]
* 119322965: EIN3-binding F-box protein 1-like [K14515]
* 119309471: ethylene-responsive transcription factor 1B-like [K14516]
* 119293128: ethylene-responsive transcription factor 1B-like [K14516]
* 119368094: ethylene-response factor C3-like [K14516]
* 119283664: ethylene-responsive transcription factor 15-like [K14516]
* 119319587: ethylene-response factor C3-like [K14516]
* 119358162: ethylene-response factor C3-like [K14516]
* 119359767: ethylene-response factor C3-like [K14516]
* 119361166: ethylene-responsive transcription factor 1B-like [K14516]
* 119361169: ethylene-responsive transcription factor 1B-like [K14516]
* 119288485: ethylene-response factor C3-like [K14516]
* 119306842: ethylene-response factor C3-like [K14516]
* 119289370: ethylene-response factor C3-like [K14516]
* 119276523: brassinosteroid LRR receptor kinase BRI1-like [K13415; EC 2.7.10.1, 2.7.11.1]
* 119278667: brassinosteroid LRR receptor kinase BRI1-like [K13415; EC 2.7.10.1, 2.7.11.1]
* 119278670: brassinosteroid LRR receptor kinase BRI1-like [K13415; EC 2.7.10.1, 2.7.11.1]
* 119268613: brassinosteroid LRR receptor kinase BRI1-like [K13415; EC 2.7.10.1, 2.7.11.1]
* 119310121: probable BRI1 kinase inhibitor 1 [K14499]
* 119301834: probable BRI1 kinase inhibitor 1 [K14499]
* 119291889: serine/threonine-protein kinase BSK1-2-like [K14500; EC 2.7.11.1]
* 119329585: probable serine/threonine-protein kinase BSK3 [K14500; EC 2.7.11.1]
* 119366486: probable serine/threonine-protein kinase BSK3 [K14500; EC 2.7.11.1]
* 119335645: serine/threonine-protein kinase BSK2-like [K14500; EC 2.7.11.1]
* 119337285: probable serine/threonine-protein kinase BSK3 [K14500; EC 2.7.11.1]
* 119357195: probable serine/threonine-protein kinase BSK3 [K14500; EC 2.7.11.1]
* 119304005: serine/threonine-protein kinase BSK1-2-like [K14500; EC 2.7.11.1]
* 119338268: serine/threonine-protein kinase BSK1-2-like [K14500; EC 2.7.11.1]
* 119272814: serine/threonine-protein kinase BSK2-like [K14500; EC 2.7.11.1]
* 119274450: serine/threonine-protein kinase BSK1-2-like [K14500; EC 2.7.11.1]
* 119329058: shaggy-related protein kinase GSK2-like [K14502; EC 2.7.11.1]
* 119368500: shaggy-related protein kinase GSK2-like [K14502; EC 2.7.11.1]
* 119267498: shaggy-related protein kinase GSK1-like [K14502; EC 2.7.11.1]
* 119275332: shaggy-related protein kinase GSK1 [K14502; EC 2.7.11.1]
* 119309454: protein BZR1 homolog 1-like [K14503]
* 119353975: protein BZR1 homolog 1 [K14503]
* 119283659: protein BZR1 homolog 1-like [K14503]
* 119355320: protein BZR1 homolog 1-like [K14503]
* 119363206: protein BZR1 homolog 1-like [K14503]
* 119301076: cyclin-D3-2-like [K14505]
* 119308599: cyclin-D3-2-like [K14505]
* 119294130: jasmonoyl--L-amino acid synthetase GH3.5-like isoform X1 [K14506; EC 6.3.2.52]
* 119349753: jasmonoyl--L-amino acid synthetase GH3.5 isoform X1 [K14506; EC 6.3.2.52]
* 119346491: coronatine-insensitive protein homolog 1b [K13463]
* 119277635: coronatine-insensitive protein homolog 1a [K13463]
* 119281609: coronatine-insensitive protein homolog 1b-like [K13463]
* 119285212: coronatine-insensitive protein homolog 2-like [K13463]
* 119269618: coronatine-insensitive protein homolog 1a-like [K13463]
* 119290889: coronatine-insensitive protein homolog 2 [K13463]
* 119309343: protein TIFY 6b-like [K13464]
* 119309477: protein TIFY 10c-like [K13464]
* 119364129: protein TIFY 9-like [K13464]
* 119291653: protein TIFY 11c-like isoform X1 [K13464]
* 119291654: protein TIFY 11b-like [K13464]
* 119327877: protein TIFY 11e-like [K13464]
* 119293958: protein TIFY 11a-like [K13464]
* 119294252: protein TIFY 6a-like [K13464]
* 119366032: protein TIFY 3-like [K13464]
* 119331013: protein TIFY 11e-like [K13464]
* 119331038: protein TIFY 11e-like [K13464]
* 119331250: protein TIFY 11e-like [K13464]
* 119331675: protein TIFY 11e-like [K13464]
* 119331848: protein TIFY 11e-like [K13464]
* 119353804: protein TIFY 10b-like [K13464]
* 119298505: protein TIFY 6a-like [K13464]
* 119298506: protein TIFY 6a-like isoform X1 [K13464]
* 119354995: protein TIFY 9-like [K13464]
* 119284533: protein TIFY 11b-like [K13464]
* 119284535: protein TIFY 11c-like [K13464]
* 119284536: protein TIFY 11a-like [K13464]
* 119301517: protein TIFY 6b-like [K13464]
* 119301593: protein TIFY 10c-like [K13464]
* 119356793: protein TIFY 3-like [K13464]
* 119338951: protein TIFY 11e-like [K13464]
* 119339848: protein TIFY 11e-like [K13464]
* 119339904: protein TIFY 11e-like [K13464]
* 119340344: protein TIFY 11e-like [K13464]
* 119340417: protein TIFY 11e-like [K13464]
* 119341160: protein TIFY 11e-like [K13464]
* 119341489: protein TIFY 11e-like [K13464]
* 119362989: protein TIFY 10b-like [K13464]
* 119337393: transcription factor MYC2-like [K13422]
* 119273107: transcription factor MYC2-like [K13422]
* 119277113: BTB/POZ domain and ankyrin repeat-containing protein NPR2-like [K14508]
* 119294590: BTB/POZ domain and ankyrin repeat-containing protein NPR3-like [K14508]
* 119278616: BTB/POZ domain and ankyrin repeat-containing protein NPR5-like [K14508]
* 119267197: BTB/POZ domain and ankyrin repeat-containing protein NPR1-like [K14508]
* 119302429: BTB/POZ domain and ankyrin repeat-containing protein NH5.2-like [K14508]
* 119269122: BTB/POZ domain and ankyrin repeat-containing protein NPR2-like [K14508]
* 119287111: BTB/POZ domain and ankyrin repeat-containing protein NPR3-like [K14508]
* 119270464: BTB/POZ domain and ankyrin repeat-containing protein NPR5-like [K14508]
* 119275051: BTB/POZ domain and ankyrin repeat-containing protein NPR1-like [K14508]
* 119308328: BTB/POZ domain and ankyrin repeat-containing protein NH5.2 [K14508]
* 119309479: transcription factor TGAL7-like [K14431]
* 119326648: transcription factor HBP-1b(c1)-like isoform X1 [K14431]
* 119275889: transcription factor HBP-1b(c38) isoform X1 [K14431]
* 119345841: transcription factor TGAL5-like isoform X1 [K14431]
* 119277329: transcription factor HBP-1b(c1) [K14431]
* 119366167: transcription factor TGAL6-like [K14431]
* 119277677: transcription factor LG2-like isoform X1 [K14431]
* 119367606: transcription factor TGAL1-like isoform X1 [K14431]
* 119295643: transcription factor TGAL4-like isoform X1 [K14431]
* 119353206: transcription factor TGA2.1-like [K14431]
* 119316469: transcription factor TGAL9-like isoform X1 [K14431]
* 119281189: transcription factor TGAL5-like isoform X1 [K14431]
* 119334608: transcription factor TGAL3-like [K14431]
* 119268014: transcription factor HBP-1b(c38)-like isoform X1 [K14431]
* 119301199: transcription factor TGAL7-like isoform X1 [K14431]
* 119285536: transcription factor TGA2.2-like [K14431]
* 119302040: transcription factor TGA2-like isoform X1 [K14431]
* 119356917: transcription factor TGAL6-like [K14431]
* 119269329: transcription factor HBP-1b(c1)-like [K14431]
* 119286170: transcription factor TGAL4-like isoform X1 [K14431]
* 119269661: transcription factor LG2-like isoform X1 [K14431]
* 119322758: transcription factor TGAL9-like isoform X1 [K14431]
* 119362328: transcription factor TGA2.1 [K14431]
* 119290657: transcription factor TGA2.2 isoform X1 [K14431]
* 119342241: transcription factor TGAL3-like [K14431]
* 119343043: pathogenesis-related protein 1-like [K13449]
* 119344359: pathogenesis-related protein 1-like [K13449]
* 119310332: uncharacterized protein LOC119310332 [K13449]
* 119344913: pathogenesis-related protein PRB1-3-like [K13449]
* 119346833: pathogenesis-related protein PRB1-2-like [K13449]
* 119328836: pathogenesis-related protein 1-like [K13449]
* 119348498: pathogenesis-related protein PRB1-2-like [K13449]
* 119348614: pathogenesis-related protein 1-like [K13449]
* 119312196: pathogenesis-related protein 1-like [K13449]
* 119312197: pathogenesis-related protein 1-like [K13449]
* 119312198: pathogenesis-related protein PRB1-3-like [K13449]
* 119312200: pathogenesis-related protein PRB1-3-like [K13449]
* 119312201: pathogenesis-related protein PRB1-3-like [K13449]
* 119312202: pathogenesis-related protein PRB1-3-like [K13449]
* 119312203: pathogenesis-related protein PRB1-3-like [K13449]
* 119296994: pathogenesis-related protein PRB1-2-like [K13449]
* 119298176: pathogenesis-related protein 1-like [K13449]
* 119298177: pathogenesis-related protein 1-like [K13449]
* 119298178: pathogenesis-related protein 1-like [K13449]
* 119331752: pathogenesis-related protein PRB1-2-like [K13449]
* 119334541: pathogenesis-related protein PRB1-2-like [K13449]
* 119334618: pathogenesis-related protein 1-like [K13449]
* 119335345: pathogenesis-related protein PRB1-2-like [K13449]
* 119335414: pathogenesis-related protein PRB1-2-like [K13449]
* 119301301: pathogenesis-related protein 1-like [K13449]
* 119335882: pathogenesis-related protein 1-like [K13449]
* 119337340: pathogenesis-related protein PRB1-3-like [K13449]
* 119303541: pathogenesis-related protein 1-like [K13449]
* 119303542: pathogenesis-related protein 1-like [K13449]
* 119303543: pathogenesis-related protein 1-like [K13449]
* 119303544: pathogenesis-related protein 1-like [K13449]
* 119303545: pathogenesis-related protein 1-like [K13449]
* 119303546: pathogenesis-related protein PRB1-3-like [K13449]
* 119339125: pathogenesis-related protein PRB1-3-like [K13449]
* 119305220: pathogenesis-related protein PRB1-2-like [K13449]
* 119340119: pathogenesis-related protein 1 [K13449]
* 119306441: pathogenesis-related protein PRB1-3-like [K13449]
* 119306443: pathogenesis-related protein 1-like [K13449]
* 119306444: pathogenesis-related protein 1-like [K13449]
* 119306445: pathogenesis-related protein 1-like [K13449]
* 119306447: pathogenesis-related protein PRB1-3-like [K13449]
* 119273676: pathogenesis-related protein 1-like [K13449]
* 119273678: pathogenesis-related protein 1-like [K13449]
* 119341898: pathogenesis-related protein PRB1-2-like [K13449]
* 119308841: pathogenesis-related protein PRB1-2-like [K13449]
* 119295610: phytosulfokines 4-like [K27627]
* 119359424: phytosulfokines 4-like [K27627]
* 119293791: phytosulfokines 4-like [K27627]
* 119308282: phytosulfokines 5 [K27627]
* 119300834: phytosulfokines 2-like [K27627]
* 119288974: phytosulfokines 4-like [K27627]
* 119367738: phytosulfokines 4-like [K27627]
* 119317191: phytosulfokine receptor 1-like [K27625; EC 2.7.11.1, 4.6.1.2]
* 119323724: phytosulfokine receptor 1-like [K27625; EC 2.7.11.1, 4.6.1.2]
* 119357056: phytosulfokine receptor 1-like [K27625; EC 2.7.11.1, 4.6.1.2]
* 119366314: phytosulfokine receptor 1-like [K27625; EC 2.7.11.1, 4.6.1.2]
* 119363917: phytosulfokine receptor 2-like [K27626; EC 2.7.11.1]
* 119354701: phytosulfokine receptor 2-like [K27626; EC 2.7.11.1]
* 119275822: calmodulin-1 [K02183]
* 119275881: calmodulin-3 [K02183]
* 119292443: calcium-dependent protein kinase 9-like [K02183]
* 119311773: calmodulin-like protein 4 [K02183]
* 119348768: probable calcium-binding protein CML9 [K02183]
* 119348770: calmodulin-2 [K02183]
* 119277338: calmodulin-3-like [K02183]
* 119329914: probable calcium-binding protein CML29 [K02183]
* 119295606: neo-calmodulin-like [K02183]
* 119296321: calcium-binding protein CP1-like [K02183]
* 119297185: neo-calmodulin-like isoform X1 [K02183]
* 119267953: calmodulin-1 [K02183]
* 119268020: calmodulin-3 [K02183]
* 119284701: probable calcium-binding protein CML9 [K02183]
* 119284719: calmodulin-2 [K02183]
* 119355779: probable calcium-binding protein CML47 [K02183]
* 119285495: calcium-binding protein CP1-like [K02183]
* 119285539: calmodulin-1-like [K02183]
* 119269338: calmodulin-3-like [K02183]
* 119286203: neo-calmodulin-like [K02183]
* 119303099: calmodulin-like protein 4 [K02183]
* 119305396: neo-calmodulin-like [K02183]
* 119341049: probable calcium-binding protein CML29 [K02183]
* 119290661: calmodulin-1 [K02183]
* 119363488: calcium-dependent protein kinase 19 isoform X1 [K13412; EC 2.7.11.1]
* 119363776: calcium-dependent protein kinase 17-like [K13412; EC 2.7.11.1]
* 119291840: calcium-dependent protein kinase 7-like [K13412; EC 2.7.11.1]
* 119311112: calcium-dependent protein kinase 22-like [K13412; EC 2.7.11.1]
* 119276311: calcium-dependent protein kinase 1-like [K13412; EC 2.7.11.1]
* 119348279: calcium-dependent protein kinase 16 [K13412; EC 2.7.11.1]
* 119348775: calcium-dependent protein kinase 14 [K13412; EC 2.7.11.1]
* 119365229: calcium-dependent protein kinase 12-like [K13412; EC 2.7.11.1]
* 119365627: calcium-dependent protein kinase 13 [K13412; EC 2.7.11.1]
* 119277330: calcium-dependent protein kinase 2-like [K13412; EC 2.7.11.1]
* 119277481: calcium-dependent protein kinase 3-like [K13412; EC 2.7.11.1]
* 119294043: calcium-dependent protein kinase 15 [K13412; EC 2.7.11.1]
* 119294682: calcium-dependent protein kinase 9-like [K13412; EC 2.7.11.1]
* 119312122: calcium-dependent protein kinase 11 isoform X1 [K13412; EC 2.7.11.1]
* 119312400: calcium-dependent protein kinase 8-like [K13412; EC 2.7.11.1]
* 119349745: calcium-dependent protein kinase 15-like [K13412; EC 2.7.11.1]
* 119295385: calcium-dependent protein kinase 24 [K13412; EC 2.7.11.1]
* 119314175: calcium-dependent protein kinase 14-like [K13412; EC 2.7.11.1]
* 119314926: calcium-dependent protein kinase 4 [K13412; EC 2.7.11.1]
* 119295595: calcium-dependent protein kinase 25-like [K13412; EC 2.7.11.1]
* 119297182: calcium-dependent protein kinase 25-like [K13412; EC 2.7.11.1]
* 119317457: calcium-dependent protein kinase 5-like [K13412; EC 2.7.11.1]
* 119354085: calcium-dependent protein kinase 20-like [K13412; EC 2.7.11.1]
* 119354322: calcium-dependent protein kinase 19 isoform X1 [K13412; EC 2.7.11.1]
* 119354533: calcium-dependent protein kinase 17 [K13412; EC 2.7.11.1]
* 119354606: calcium-dependent protein kinase 18 isoform X1 [K13412; EC 2.7.11.1]
* 119283200: calcium-dependent protein kinase 16-like [K13412; EC 2.7.11.1]
* 119300691: calcium-dependent protein kinase 28 [K13412; EC 2.7.11.1]
* 119334485: calcium-dependent protein kinase 21-like isoform X1 [K13412; EC 2.7.11.1]
* 119318727: calcium-dependent protein kinase 26-like [K13412; EC 2.7.11.1]
* 119356087: calcium-dependent protein kinase 12-like [K13412; EC 2.7.11.1]
* 119268423: calcium-dependent protein kinase 1-like [K13412; EC 2.7.11.1]
* 119302284: calcium-dependent protein kinase 22-like [K13412; EC 2.7.11.1]
* 119302311: calcium-dependent protein kinase 29-like [K13412; EC 2.7.11.1]
* 119320331: calcium-dependent protein kinase 26-like [K13412; EC 2.7.11.1]
* 119356448: calcium-dependent protein kinase 13-like [K13412; EC 2.7.11.1]
* 119269330: calcium-dependent protein kinase 2 [K13412; EC 2.7.11.1]
* 119286212: calcium-dependent protein kinase 25-like [K13412; EC 2.7.11.1]
* 119286385: calcium-dependent protein kinase 24-like [K13412; EC 2.7.11.1]
* 119269478: calcium-dependent protein kinase 3 [K13412; EC 2.7.11.1]
* 119287036: calcium-dependent protein kinase 9-like [K13412; EC 2.7.11.1]
* 119303466: calcium-dependent protein kinase 11-like [K13412; EC 2.7.11.1]
* 119303720: calcium-dependent protein kinase 8-like [K13412; EC 2.7.11.1]
* 119303919: calcium-dependent protein kinase 7-like isoform X1 [K13412; EC 2.7.11.1]
* 119338170: calcium-dependent protein kinase 21-like [K13412; EC 2.7.11.1]
* 119305398: calcium-dependent protein kinase 25-like [K13412; EC 2.7.11.1]
* 119323322: calcium-dependent protein kinase 4-like [K13412; EC 2.7.11.1]
* 119323569: calcium-dependent protein kinase 5 [K13412; EC 2.7.11.1]
* 119308007: calcium-dependent protein kinase 27-like isoform X1 [K13412; EC 2.7.11.1]
* 119308010: calcium-dependent protein kinase 29-like [K13412; EC 2.7.11.1]
* 119308031: calcium-dependent protein kinase 28-like [K13412; EC 2.7.11.1]
* 119363270: calcium-dependent protein kinase 20 [K13412; EC 2.7.11.1]
* 119362954: CDPK-related kinase 5-like [K13412; EC 2.7.11.1]
* 119362778: calcium/calmodulin-dependent serine/threonine-protein kinase 1-like [K13412; EC 2.7.11.1]
* 119353770: CDPK-related kinase 5-like [K13412; EC 2.7.11.1]
* 119328950: CDPK-related kinase 3-like [K13412; EC 2.7.11.1]
* 119271536: CDPK-related kinase 3-like [K13412; EC 2.7.11.1]
* 119326067: glutamine synthetase [K01915; EC 6.3.1.2]
* 119365980: glutamine synthetase leaf isozyme, chloroplastic-like [K01915; EC 6.3.1.2]
* 119294823: glutamine synthetase cytosolic isozyme 1-3 [K01915; EC 6.3.1.2]
* 119317792: glutamine synthetase-like [K01915; EC 6.3.1.2]
* 119284976: glutamine synthetase cytosolic isozyme 1-2-like [K01915; EC 6.3.1.2]
* 119356747: glutamine synthetase leaf isozyme, chloroplastic [K01915; EC 6.3.1.2]
* 119286889: glutamine synthetase cytosolic isozyme 1-3-like [K01915; EC 6.3.1.2]
* 119291157: glutamine synthetase cytosolic isozyme 1-2 [K01915; EC 6.3.1.2]
* 119336535: cyclic nucleotide-gated ion channel 17-like [K27629]
* 119330719: cyclic nucleotide-gated ion channel 17-like [K27629]
* 119302901: cyclic nucleotide-gated ion channel 17-like [K27629]
* 119318233: cyclic nucleotide-gated ion channel 17-like [K27629]
* 119311587: probable cyclic nucleotide-gated ion channel 14 [K27629]
* 119323196: cyclic nucleotide-gated ion channel 17-like [K27629]
* 119309261: indole-3-pyruvate monooxygenase YUCCA1-like [K11816; EC 1.14.13.168]
* 119309536: probable indole-3-pyruvate monooxygenase YUCCA11 [K11816; EC 1.14.13.168]
* 119344659: probable indole-3-pyruvate monooxygenase YUCCA10 [K11816; EC 1.14.13.168]
* 119276889: indole-3-pyruvate monooxygenase YUCCA2-like [K11816; EC 1.14.13.168]
* 119329735: probable indole-3-pyruvate monooxygenase YUCCA10 [K11816; EC 1.14.13.168]
* 119366427: probable indole-3-pyruvate monooxygenase YUCCA10 [K11816; EC 1.14.13.168]
* 119313033: probable indole-3-pyruvate monooxygenase YUCCA9 [K11816; EC 1.14.13.168]
* 119352401: probable indole-3-pyruvate monooxygenase YUCCA10 [K11816; EC 1.14.13.168]
* 119352402: probable indole-3-pyruvate monooxygenase YUCCA10 [K11816; EC 1.14.13.168]
* 119352403: probable indole-3-pyruvate monooxygenase YUCCA10 [K11816; EC 1.14.13.168]
* 119352406: probable indole-3-pyruvate monooxygenase YUCCA10 [K11816; EC 1.14.13.168]
* 119352407: probable indole-3-pyruvate monooxygenase YUCCA10 [K11816; EC 1.14.13.168]
* 119352685: probable indole-3-pyruvate monooxygenase YUCCA9 [K11816; EC 1.14.13.168]
* 119368724: probable indole-3-pyruvate monooxygenase YUCCA5 [K11816; EC 1.14.13.168]
* 119368872: probable indole-3-pyruvate monooxygenase YUCCA10 [K11816; EC 1.14.13.168]
* 119368873: probable indole-3-pyruvate monooxygenase YUCCA10 [K11816; EC 1.14.13.168]
* 119368874: probable indole-3-pyruvate monooxygenase YUCCA10 [K11816; EC 1.14.13.168]
* 119368875: probable indole-3-pyruvate monooxygenase YUCCA10 [K11816; EC 1.14.13.168]
* 119368876: probable indole-3-pyruvate monooxygenase YUCCA10 [K11816; EC 1.14.13.168]
* 119368877: probable indole-3-pyruvate monooxygenase YUCCA10 [K11816; EC 1.14.13.168]
* 119368881: probable indole-3-pyruvate monooxygenase YUCCA10 [K11816; EC 1.14.13.168]
* 119368883: probable indole-3-pyruvate monooxygenase YUCCA10 [K11816; EC 1.14.13.168]
* 119368909: probable indole-3-pyruvate monooxygenase YUCCA10 [K11816; EC 1.14.13.168]
* 119368910: probable indole-3-pyruvate monooxygenase YUCCA10 [K11816; EC 1.14.13.168]
* 119368911: probable indole-3-pyruvate monooxygenase YUCCA11 [K11816; EC 1.14.13.168]
* 119368913: probable indole-3-pyruvate monooxygenase YUCCA11 [K11816; EC 1.14.13.168]
* 119368914: probable indole-3-pyruvate monooxygenase YUCCA11 [K11816; EC 1.14.13.168]
* 119368916: probable indole-3-pyruvate monooxygenase YUCCA10 [K11816; EC 1.14.13.168]
* 119281138: indole-3-pyruvate monooxygenase YUCCA4-like [K11816; EC 1.14.13.168]
* 119281355: indole-3-pyruvate monooxygenase YUCCA1-like [K11816; EC 1.14.13.168]
* 119333007: probable indole-3-pyruvate monooxygenase YUCCA10 [K11816; EC 1.14.13.168]
* 119333012: probable indole-3-pyruvate monooxygenase YUCCA11 [K11816; EC 1.14.13.168]
* 119333014: probable indole-3-pyruvate monooxygenase YUCCA11 [K11816; EC 1.14.13.168]
* 119333015: probable indole-3-pyruvate monooxygenase YUCCA11 [K11816; EC 1.14.13.168]
* 119333016: probable indole-3-pyruvate monooxygenase YUCCA11 [K11816; EC 1.14.13.168]
* 119333017: probable indole-3-pyruvate monooxygenase YUCCA11 [K11816; EC 1.14.13.168]
* 119284070: probable indole-3-pyruvate monooxygenase YUCCA11 [K11816; EC 1.14.13.168]
* 119284074: probable indole-3-pyruvate monooxygenase YUCCA10 [K11816; EC 1.14.13.168]
* 119300628: indole-3-pyruvate monooxygenase YUCCA1-like [K11816; EC 1.14.13.168]
* 119267632: indole-3-pyruvate monooxygenase YUCCA4-like [K11816; EC 1.14.13.168]
* 119301637: probable indole-3-pyruvate monooxygenase YUCCA11 [K11816; EC 1.14.13.168]
* 119337108: probable indole-3-pyruvate monooxygenase YUCCA10 [K11816; EC 1.14.13.168]
* 119356956: probable indole-3-pyruvate monooxygenase YUCCA5 [K11816; EC 1.14.13.168]
* 119357144: probable indole-3-pyruvate monooxygenase YUCCA10 [K11816; EC 1.14.13.168]
* 119268929: indole-3-pyruvate monooxygenase YUCCA2-like [K11816; EC 1.14.13.168]
* 119287230: probable indole-3-pyruvate monooxygenase YUCCA9 [K11816; EC 1.14.13.168]
* 119287331: probable indole-3-pyruvate monooxygenase YUCCA11 isoform X1 [K11816; EC 1.14.13.168]
* 119361491: probable indole-3-pyruvate monooxygenase YUCCA10 [K11816; EC 1.14.13.168]
* 119361695: probable indole-3-pyruvate monooxygenase YUCCA9 [K11816; EC 1.14.13.168]
* 119271609: indole-3-pyruvate monooxygenase YUCCA1-like isoform X1 [K11816; EC 1.14.13.168]
* 119306843: probable indole-3-pyruvate monooxygenase YUCCA10 [K11816; EC 1.14.13.168]
* 119289658: probable indole-3-pyruvate monooxygenase YUCCA10 [K11816; EC 1.14.13.168]
* 119289659: probable indole-3-pyruvate monooxygenase YUCCA11 [K11816; EC 1.14.13.168]
* 119289699: probable indole-3-pyruvate monooxygenase YUCCA11 [K11816; EC 1.14.13.168]
* 119289701: probable indole-3-pyruvate monooxygenase YUCCA10 [K11816; EC 1.14.13.168]
* 119289703: probable indole-3-pyruvate monooxygenase YUCCA10 [K11816; EC 1.14.13.168]
* 119289704: probable indole-3-pyruvate monooxygenase YUCCA10 [K11816; EC 1.14.13.168]
* 119289707: probable indole-3-pyruvate monooxygenase YUCCA10 [K11816; EC 1.14.13.168]
* 119289710: probable indole-3-pyruvate monooxygenase YUCCA11 [K11816; EC 1.14.13.168]
* 119289753: probable indole-3-pyruvate monooxygenase YUCCA11 [K11816; EC 1.14.13.168]
* 119307731: protein spotted leaf 11-like [K27628; EC 2.3.2.27]
* 119299805: protein spotted leaf 11-like [K27628; EC 2.3.2.27]

Compounds on the reference map, across all species
Calcium cation; H+; Potassium cation; Zeatin; Salicylate; Gibberellin A1; 3',5'-Cyclic GMP; Indole-3-acetate; Dihydrozeatin; N6-(Delta2-Isopentenyl)-adenine; Abscisate; Ethylene; (-)-Jasmonic acid; Brassinolide; Gibberellin A4; (-)-Jasmonoyl-L-isoleucine

Related pathways
* Cysteine and methionine metabolism; Phenylalanine metabolism; Tryptophan metabolism; alpha-Linolenic acid metabolism; Monoterpenoid biosynthesis; Diterpenoid biosynthesis; Brassinosteroid biosynthesis; Carotenoid biosynthesis; Zeatin biosynthesis; Ubiquitin mediated proteolysis
